Organism: Triticum dicoccoides
Source: MapMan bin assignment (PLAZA 5.0)

Genes assigned to this bin (3):
- TRIDC2BG091280
- TRIDC2AG082250
- TRIDC3AG047410

MapMan bin: Protein translocation > nucleus > nucleocytoplasmic transport > cargo receptor activities > import karyopherin (IMB2)
Identifier: 23.5.1.2.3
Parent bin: Protein translocation > nucleus > nucleocytoplasmic transport > cargo receptor activities
